# RNA biosynthesis > RNA polymerase II-dependent transcription > transcription co-activation > MEDIATOR complex > regulatory kinase module > component CycC

Organism: Eucalyptus grandis
Source: MapMan bin assignment (PLAZA 5.0)

Genes assigned to this bin (1):
- LOC104416304 (cyclin-C1-2)

Identifier: 15.3.4.4.4.4
Parent bin: RNA biosynthesis > RNA polymerase II-dependent transcription > transcription co-activation > MEDIATOR complex > regulatory kinase module
